Carbohydrates and related molecules in Paraburkholderia rhizoxinica HKI 454
Subsystem of EMBL GEMs Paraburkholderia rhizoxinica HKI 454, a genome-scale metabolic model of Paraburkholderia rhizoxinica HKI 454. It holds 3 reactions and 2 genes.
The model file names no subsystems; reactions are grouped by the subsystem or pathway that their identifiers have in BiGG, VMH, KEGG or MetaCyc, so a group may be only a fragment of its pathway.

- H2O + Formamide → Formate + Ammonium in the cytosol. FORAMD (EC 3.5.1.49), encoded by WP_041753118.1.
- 2 Glyoxylate + H+ → CO2 + 2 Hydroxy 3 oxopropanoate in the cytosol. Glyoxalate carboligase (EC 4.1.1.47), no gene assigned.
- (R)-Glycerate + NAD+ ⇌ H+ + NADH + 2 Hydroxy 3 oxopropanoate in the cytosol. 2 hydroxy 3 oxopropionate reductase  NAD (EC 1.1.1, 1.1.1.60), encoded by WP_013428313.1.

Genes: WP_041753118.1, WP_013428313.1